Histidine metabolism in Aspergillus clavatus (strain ATCC 1007 / CBS 513.65 / DSM 816 / NCTC 3887 / NRRL 1)
Subsystem of Path2Models BMID000000141456, a genome-scale metabolic model of Aspergillus clavatus (strain ATCC 1007 / CBS 513.65 / DSM 816 / NCTC 3887 / NRRL 1). It holds 15 reactions and 14 genes.
The model assigns no subsystems; reactions are grouped by the KEGG pathway of their KEGG reaction, so a group may be only a fragment of its pathway. Arrows are two-way because the pipeline did not curate directions.

- H2O + dioxygen + 4-Imidazolone-5-propanoate <=> hydrogen peroxide + hydantoin-5-propionate in the intracellular. 4-imidazolone-5-propanoate:oxygen oxidoreductase (EC 1.14.13.-, 1.17.3.2), encoded by ACLA_097380.
- ATP + 5-phosphoribosyl diphosphate <=> diphosphate(3-) + 1-(5-phospho-D-ribosyl)-ATP in the intracellular. 1-(5-phospho-D-ribosyl)-ATP:diphosphate phospho-alpha-D-ribosyl-transferase (EC 2.4.2.17), encoded by ACLA_006200.
- H(+) + diphosphate(3-) + 1-(5-phosphoribosyl)-5'-AMP <=> 1-(5-phospho-D-ribosyl)-ATP + H2O in the intracellular. Phosphoribosyl-ATP pyrophosphohydrolase (EC 3.6.1.31), encoded by ACLA_020860.
- 3-(imidazol-4-yl)-2-oxopropyl phosphate(2-) + L-glutamate <=> L-histidinol phosphate(1-) + 2-oxoglutarate in the intracellular. 5-Amino-2-oxopentanoate:2-oxoglutarate aminotransferase (EC 2.6.1.9), encoded by ACLA_021330.
- L-histidinol(1+) + phosphate <=> L-histidinol phosphate(1-) + H2O in the intracellular. L-Histidinol-phosphate phosphohydrolase (EC 3.1.3.15), encoded by ACLA_054390.
- 3-(imidazol-4-yl)-2-oxopropyl phosphate(2-) + H2O <=> D-erythro-1-(imidazol-4-yl)glycerol 3-phosphate(2-) in the intracellular. D-erythro-1-(Imidazol-4-yl)glycerol 3-phosphate hydro-lyase (EC 4.2.1.19), encoded by his3 [ACLA_095850].
- H(+) + D-erythro-1-(imidazol-4-yl)glycerol 3-phosphate(2-) + 5-amino-1-(5-phospho-D-ribosyl)imidazole-4-carboxamide(2-) + L-glutamate <=> 5-[(5-phospho-1-deoxy-D-ribulos-1-ylimino)methylamino]-1-(5-phospho-D-ribosyl)imidazole-4-carboxamide + L-glutamine zwitterion in the intracellular. R04558 (EC 2.4.2.-, 4.1.3.-), encoded by ACLA_068080.
- 1-(5-phospho-D-ribosyl)-5-[(5-phospho-D-ribosylamino)methylideneamino]imidazole-4-carboxamide(4-) <=> 5-[(5-phospho-1-deoxy-D-ribulos-1-ylimino)methylamino]-1-(5-phospho-D-ribosyl)imidazole-4-carboxamide in the intracellular. N-(5'-Phospho-D-ribosylformimino)-5-amino-1- (5''-phospho-D-ribosyl)-4-imidazolecarboxamide ketol-isomerase (EC 5.3.1.16), encoded by ACLA_009500.
- 1-(5-phospho-D-ribosyl)-5-[(5-phospho-D-ribosylamino)methylideneamino]imidazole-4-carboxamide(4-) <=> 1-(5-phosphoribosyl)-5'-AMP + H2O in the intracellular. 1-(5-phospho-D-ribosyl)-AMP 1,6-hydrolase (EC 3.5.4.19), encoded by ACLA_020860.
- H(+) + S-adenosyl-L-homocysteine + N(pros)-methyl-L-histidine <=> L-histidine zwitterion + S-adenosyl-L-methionine in the intracellular. S-adenosyl-L-methionine:L-histidine N-methyltransferase (EC 2.1.1.-), encoded by rmt2 [ACLA_080890].
- H(+) + L-histidine zwitterion <=> CO(2) + histaminium in the intracellular. L-histidine carboxy-lyase (histamine-forming) (EC 4.1.1.22, 4.1.1.28), encoded by ACLA_062170.
- H2O + L-histidinal + NAD(+) <=> 2 H(+) + NADH(2-) + L-histidine zwitterion in the intracellular. L-histidinal:NAD+ oxidoreductase (EC 1.1.1.23), encoded by ACLA_020860.
- 2 H(+) + NADH(2-) + imidazole-4-acetate <=> imidazole-4-acetaldehyde + H2O + NAD(+) in the intracellular. Imidazole acetaldehyde:NAD+ oxidoreductase (EC 1.2.1.3), encoded by ACLA_066620 or ACLA_085090 or ACLA_094130.
- H2O + 1-methylimidazole-4-acetaldehyde + NAD(+) <=> H(+) + H(+) + NADH(2-) + 3-Methylimidazoleacetic acid in the intracellular. 3-Methylimidazole acetaldehyde:NAD+ oxidoreductase (EC 1.2.1.5), encoded by ACLA_047970.
- H(+) + NADH(2-) + L-histidinal <=> L-histidinol(1+) + NAD(+) in the intracellular. L-Histidinol:NAD+ oxidoreductase (EC 1.1.1.23), encoded by ACLA_020860.

Genes: ACLA_097380, ACLA_062170, ACLA_066620, ACLA_085090, ACLA_094130, ACLA_047970, ACLA_006200, ACLA_020860, ACLA_054390, ACLA_021330, his3, ACLA_009500, ACLA_068080, rmt2